CTP biosynthesis via de novo pathway in Anaerobacillus alkalilacustris

Class: Pyrimidine metabolism. Proteins placed by automatic annotation (unreviewed entries).

Sub-pathway: UDP from UMP (UMPK route)
Step 1 of 1: UMP kinase (EC 2.7.4.22). Genes: pyrH (BKP37_11545, A0A1S2LLB7)
  UMP + ATP = UDP + ADP [RHEA:24400]

Sub-pathway: CTP from UDP
Step 2 of 2: CTP synthase (glutamine hydrolyzing) (EC 6.3.4.2). Genes: pyrG (BKP37_15110, A0A1S2LGT9)
  UTP + L-glutamine + ATP + H2O = CTP + L-glutamate + ADP + phosphate + 2 H(+) [RHEA:26426]
  L-glutamine + H2O = L-glutamate + NH4(+) [RHEA:15889]
  UTP + NH4(+) + ATP = CTP + ADP + phosphate + 2 H(+) [RHEA:16597]
